# Protein modification > lipidation > Cys-linked prenylation > type-I protein prenyltransferase heterodimer > subunit beta

Organism: Hordeum vulgare
Source: MapMan bin assignment (PLAZA 5.0)

Genes assigned to this bin (2):
- Horvu_MOREX_3H01G080700
- Horvu_MOREX_3H01G420000

Identifier: 18.3.2.1.2
Parent bin: Protein modification > lipidation > Cys-linked prenylation > type-I protein prenyltransferase heterodimer
